Pathway: D-Amino acid metabolism - Moraxella bovoculi
KEGG pathway mbl00470
Organism: Moraxella bovoculi (Prokaryotes > Bacteria > other Gammaproteobacteria > Moraxella)
Derived from the reference map by orthology, which does not show that the pathway is active here.
Class: Metabolism > Metabolism of other amino acids

## Reactions
L-Alanine <=> D-Alanine (R00401, EC 5.1.1.1). Catalysed by alanine racemase: AAX09_05060.
D-Alanine => D-Alanyl-D-alanine. ATP + 2 D-Alanine <=> ADP + Orthophosphate + D-Alanyl-D-alanine (R01150, EC 6.3.2.4). Catalysed by D-alanine-D-alanine ligase: AAX09_01950.
D-Glutamate => UDP-N-acetylmuramoyl-L-alanyl-D-glutamate. ATP + UDP-N-acetylmuramoyl-L-alanine + D-Glutamate <=> ADP + Orthophosphate + UDP-N-acetylmuramoyl-L-alanyl-D-glutamate (R02783, EC 6.3.2.9). Catalysed by UDP-N-acetylmuramoylalanine--D-glutamate ligase: AAX09_01490.
L-Glutamate <=> D-Glutamate (R00260, EC 5.1.1.3). Catalysed by glutamate racemase: AAX09_01290.
D-Phenylalanine => Phenylpyruvate. D-Phenylalanine + H2O + Quinone <=> Phenylpyruvate + Ammonia + Hydroquinone (R01374, EC 1.4.5.1). Catalysed by D-amino-acid dehydrogenase: AAX09_08790, AAX09_00045.
LL-2,6-Diaminoheptanedioate <=> meso-2,6-Diaminoheptanedioate (R02735, EC 5.1.1.7). Catalysed by diaminopimelate epimerase: AAX09_07900.
meso-2,6-Diaminoheptanedioate => L-Lysine. meso-2,6-Diaminoheptanedioate <=> L-Lysine + CO2 (R00451, EC 4.1.1.20). Catalysed by diaminopimelate decarboxylase: AAX09_07895.
